Phytoene biosynthesis in Geodermatophilus normandii

Class: Carotenoid biosynthesis. Proteins placed by automatic annotation (unreviewed entries).

Other members. Genes: JD79_03917 (A0A317QM91)
